Regulon: PK17282.1 targets
Species: Cannabis sativa
Database: PlantRegMap
Method: promoter scan with the factor's binding motif, no further support

Genes with the motif in their promoter (828):
PK29280.1, PK01673.2_3, PK17173.1_2, PK01475.1, PK05473.1, PK04111.3_2, PK10916.2_2, PK22413.1, PK12702.1_2, PK01073.1, PK17048.1_2, PK16299.1_329, PK08643.1, PK17048.1_3, PK17728.1_2, PK14278.10, PK14063.2, PK28015.1_3, PK21824.1_2, PK03374.6, PK01382.1_3, PK14069.1_2, PK04110.1, PK12755.1_4, PK05817.1_3,
PK03261.2_3, PK25330.1_2, PK22747.2, PK08149.2, PK19929.4, PK18579.1_2, PK10666.1_2, PK04464.2_2, PK01746.1, PK12606.1_3, PK12606.1_2, PK19229.1_4, PK27632.1_3, PK08196.1, PK27010.1, PK24319.1_2, PK28824.1_3, PK09371.1_2, PK08113.1, PK05547.1, PK17645.1, PK03214.2, PK10153.1, PK12606.2_2, PK04986.2,
PK22591.1_4, PK08117.2_3, PK27374.1, PK07623.1_2, PK03541.2_2, PK05678.1_6, PK07637.1_3, PK24474.1, PK20496.1_2, PK19200.1_2, PK11651.1, PK24693.1_3, PK12118.1_3, PK01495.1, PK04391.1_2, PK17304.1_2, PK23348.1, PK19798.1, PK10820.1, PK09792.3_2, PK28565.1, PK14647.1, PK20128.2, PK04871.1, PK12485.1_2,
PK28669.1_4, PK02985.2_4, PK23048.1, PK14684.1, PK18089.2, PK20887.1, PK13019.1, PK12435.4_2, PK04986.2_2, PK19604.1, PK20128.2_2, PK01710.3_3, PK04283.1, PK01623.3_2, PK02468.1, PK09093.3, PK06896.1_4, PK15341.1_2, PK16196.1_2, PK27360.1, PK17142.1, PK03479.1, PK28376.1, PK02902.1_3, PK20604.1,
PK16943.1, PK01623.3, PK01202.2_3, PK13799.2, PK16854.1_3, PK04283.1_2, PK11602.3_2, PK14647.1_2, PK26926.1_4, PK21043.1_2, PK03261.2, PK20887.2, PK28920.1, PK02599.1, PK18658.1_2, PK12509.2_3, PK00490.1_17, PK08938.1, PK18444.1, PK28418.1_43, PK06731.2, PK26072.1_3, PK14202.1, PK03207.2_3, PK03149.2,
PK09236.1, PK25892.1_6, PK04111.2, PK13614.1, PK02713.1, PK05816.1_2, PK14589.1_3, PK04965.1, PK21630.1, PK21604.2, PK09855.3_2, PK09093.1_3, PK20612.2, PK13859.1, PK22780.1, PK09782.1, PK08691.1_15, PK16196.1_5, PK28920.1_3, PK23509.1_2, PK04793.2, PK11049.2, PK02077.1, PK18942.1, PK03147.1,
PK15341.2, PK16299.1_341, PK01023.14_143, PK05272.1_25, PK04464.1, PK04587.2, PK10714.1, PK20612.1_2, PK05126.1, PK25394.1_6, PK26021.1, PK24988.1, PK00338.1_3, PK27360.1_2, PK00006.1, PK24590.1, PK08081.1_3, PK26879.1_2, PK17026.2, PK01931.1, PK15834.2_3, PK02453.1, PK05475.1_3, PK20109.1, PK13180.1_2,
PK08149.1, PK12574.1, PK09383.1_2, PK17042.1_2, PK03905.1_12, PK04283.1_3, PK10627.1_2, PK24988.1_2, PK03852.1, PK13290.1, PK08360.2_3, PK17944.1_3, PK12707.1_3, PK03814.2, PK02599.1_2, PK20204.1, PK03417.1, PK09026.2, PK26211.1, PK23881.1_3, PK24836.1_2, PK24883.1_4, PK08360.1_2, PK28426.1, PK08117.2_2,
PK25229.1_2, PK00630.1_3, PK16212.1, PK19674.8, PK23293.1, PK29161.1_2, PK15194.1, PK11317.4, PK27217.1, PK28332.1, PK03485.1, PK12343.1, PK15886.1_2, PK03261.1_2, PK10516.1, PK19229.1_6, PK24954.1_2, PK12707.2_5, PK28038.1, PK23064.2_2, PK17276.1_2, PK08006.1_3, PK26513.1, PK21467.1_2, PK16613.1,
PK08034.1_2, PK21630.1_2, PK11962.3_2, PK10746.6_2, PK28077.1_2, PK24979.1_3, PK06002.1, PK08117.1_5, PK08117.1_3, PK08519.1, PK26200.1_2, PK14162.2_3, PK14149.1_3, PK03195.2_2, PK22924.1_2, PK08360.1_3, PK04693.1, PK10548.1, PK04147.1, PK01382.1_2, PK21766.1, PK06614.4_49, PK05094.2_2, PK23299.1_33, PK28015.1_2,
PK09900.2_2, PK08006.1_2, PK13405.1, PK09792.3, PK23348.1_3, PK26464.1, PK24836.1_4, PK08524.1, PK01023.14_76, PK05320.1_5, PK00006.1_3, PK24323.1_6, PK17042.1_4, PK15076.1_6, PK24784.1, PK04093.1_3, PK17546.1, PK01228.7, PK02308.1_2, PK25165.1_2, PK25990.1, PK02690.1_5, PK01710.2_6, PK26356.1_2, PK05904.1,
PK03218.1, PK00352.2_2, PK28738.1_3, PK00249.1, PK12968.2, PK07058.1, PK08524.1_4, PK05904.1_2, PK15034.1, PK11136.2, PK03261.1_4, PK16073.1_22, PK26455.1_2, PK10708.2_2, PK01228.7_2, PK06286.1, PK05816.2_3, PK03218.1_3, PK09862.2, PK08006.2_2, PK11018.1_46, PK26252.1, PK22554.1, PK15795.3, PK06896.2_4,
PK22644.1_3, PK08691.1_47, PK09349.1_2, PK09750.2_2, PK21622.1, PK01796.1, PK00819.1, PK15895.1_2, PK07122.1, PK08773.1, PK03340.3, PK01906.2_3, PK20982.1, PK02306.2, PK16299.1_320, PK05263.1, PK05920.1, PK24959.1_2, PK06286.1_2, PK05272.2_19, PK09338.1_2, PK10745.1, PK17959.1_2, PK01518.1, PK20132.1,
PK05816.2_2, PK23540.1_5, PK06911.1, PK00054.1_2, PK23742.1_3, PK24474.2, PK22644.1_2, PK07316.1, PK22433.1_2, PK26879.1, PK07609.1, PK24954.1, PK18017.1, PK16299.1_300, PK11654.1, PK22430.1_3, PK24740.1, PK00352.1_2, PK11240.4, PK08885.1_2, PK14478.1_4, PK24325.1, PK06465.1, PK15834.1_3, PK09569.2,
PK02985.2_2, PK11378.1_2, PK09775.1, PK00352.1_3, PK06935.3, PK08024.1_2, PK02499.1, PK21742.1, PK19023.1_2, PK04111.3, PK01575.1, PK09993.5, PK15884.1, PK02473.4, PK08153.1, PK11224.2, PK01436.1, PK05447.1_2, PK00742.1_2, PK21774.1_2, PK09750.2, PK29384.1_4, PK12906.1, PK21642.1, PK04673.1,
PK27318.1_2, PK04871.1_2, PK17161.1_3, PK26002.1_2, PK08650.1, PK05816.1, PK09855.2, PK05272.1_16, PK12968.1, PK06527.1, PK21192.1_3, PK02496.1_4, PK16909.1, PK15034.1_2, PK10032.1_4, PK14667.1, PK00369.2, PK17277.1, PK19607.1, PK17369.1_76, PK22747.1_4, PK09750.1_2, PK13684.3_2, PK08153.2, PK19008.2_2,
PK04770.1_4, PK09750.3, PK07122.1_2, PK26455.1, PK05714.1, PK28102.1, PK19147.1, PK28920.1_2, PK04587.1_3, PK29222.1, PK21604.2_3, PK12718.1, PK01023.14_91, PK18250.2_3, PK09900.2, PK18017.1_2, PK28858.1, PK14561.1_3, PK07740.3_2, PK01401.2, PK05105.1, PK14296.1, PK13346.1_3, PK19207.2_2, PK05320.2_3,
PK26549.1, PK03008.1_2, PK24461.1, PK11310.1_3, PK12959.1, PK05709.2, PK02863.1, PK21419.1_2, PK09855.2_2, PK21824.1, PK13799.2_3, PK10505.1, PK08360.2_2, PK10916.1_2, PK29528.1, PK04973.1_2, PK24736.1_3, PK00319.1_5, PK21906.1, PK18351.1, PK13301.1, PK06911.1_2, PK26300.1, PK04910.2_2, PK06286.2_2,
PK26724.1, PK03105.2_2, PK05279.1_2, PK11258.1_3, PK15074.1_2, PK18599.1_4, PK24977.1_6, PK04810.1_2, PK23619.1, PK15706.1_2, PK12606.2_3, PK12310.1, PK23427.1, PK06614.4_109, PK11651.1_2, PK27809.1_2, PK03639.1_5, PK06865.2, PK00864.1, PK25845.1_2, PK09203.2, PK16744.1, PK10548.1_2, PK18536.1_2, PK19046.1_4,
PK02987.4_94, PK14479.1_3, PK03208.1, PK14149.3, PK05465.1, PK14086.1_3, PK04111.1, PK08904.1, PK19341.1, PK04504.1_4, PK05447.1_3, PK25905.1, PK14696.1_3, PK13136.9, PK10776.1_4, PK03207.2, PK11167.1_2, PK05064.3, PK20915.1, PK04487.1_3, PK20477.1_2, PK03082.1, PK05709.2_2, PK04973.1, PK09434.1_4,
PK25229.1, PK08360.2, PK19545.1_2, PK01706.1_3, PK05475.1_4, PK27054.1_2, PK04391.1, PK28710.1, PK11240.2, PK15373.1_4, PK10608.1_7, PK09885.1, PK18611.1_2, PK04965.1_2, PK01038.3, PK05816.1_8, PK16854.2, PK11587.1, PK28332.1_2, PK24474.1_2, PK22699.1, PK12197.3_2, PK12755.1_3, PK01580.1, PK03218.1_2,
PK19413.1, PK08412.1, PK19046.1_2, PK25952.1, PK14129.1, PK22317.1, PK00352.2, PK02473.2, PK05447.1, PK20572.1_3, PK26356.1, PK13301.1_2, PK14479.1_4, PK00447.1, PK17304.1, PK19173.3_62, PK09615.1, PK09615.1_2, PK26072.1_2, PK22433.1, PK19129.1_2, PK04956.2_2, PK08302.1_2, PK03553.1, PK21114.1_3,
PK01710.1_6, PK21215.1, PK15608.1_2, PK10843.2, PK18089.1, PK09862.1_2, PK05998.1, PK09253.1_2, PK04793.2_2, PK22924.1_3, PK00925.1, PK09778.1_4, PK01382.1, PK17369.1_18, PK23348.1_2, PK01635.1, PK00281.1_3, PK10776.2_4, PK04111.1_2, PK08830.1, PK07645.1, PK08830.2, PK24414.1, PK23636.1_3, PK24979.1_2,
PK06978.1, PK03261.1_3, PK16455.1, PK01202.3, PK21756.1, PK15886.1, PK11651.1_3, PK08690.1, PK29820.1, PK12023.1, PK08787.1, PK04556.1_2, PK06233.1_3, PK06244.1_2, PK27394.1, PK25686.1_2, PK20496.1, PK13102.1, PK16131.1_2, PK11092.1, PK01673.1_3, PK12335.1, PK26610.1, PK03082.2, PK22777.1,
PK18444.3, PK13495.1, PK16166.1, PK10708.2, PK14162.1_3, PK08927.1, PK14249.1, PK00819.2, PK00369.1_4, PK24740.1_2, PK22315.3, PK03112.3, PK18205.1, PK10897.1, PK05533.2, PK12959.1_2, PK15390.1_6, PK13669.1, PK23540.2_5, PK03105.2_3, PK07740.4_2, PK07859.1, PK14479.1_2, PK03479.3, PK08643.1_2,
PK07129.1_2, PK17530.1_3, PK13665.1, PK04211.1, PK03639.1, PK13799.1_3, PK00977.3, PK22627.1, PK10062.1_3, PK08006.2, PK12503.2_3, PK21822.1_2, PK23811.1, PK01237.7, PK23657.1, PK03560.1, PK01495.1_2, PK06869.1, PK08901.1, PK16455.1_4, PK07245.1_2, PK07451.1_3, PK01436.1_2, PK26206.1_5, PK06096.1,
PK20295.1, PK20250.1, PK25637.1_2, PK28015.1, PK25621.1, PK15608.1, PK07205.1, PK21219.1_9, PK24826.1, PK15884.1_2, PK02985.2_7, PK14153.1_2, PK22747.2_3, PK19929.4_2, PK10368.1_2, PK00742.1, PK03729.1_2, PK29326.1_2, PK08521.1, PK03195.1_2, PK02473.3, PK28077.1, PK28824.1_2, PK06981.1, PK24199.1_2,
PK03242.4_2, PK29717.1, PK26907.1, PK14859.1, PK05816.1_7, PK07209.1, PK18401.2, PK06057.2, PK19253.1, PK01271.1, PK23514.1, PK11204.1_2, PK13214.1_2, PK05473.2, PK26926.1_3, PK15159.1_3, PK02690.1_4, PK02029.1, PK13364.1, PK23885.1_3, PK03261.2_2, PK20351.1_3, PK26651.1, PK13859.2, PK01038.3_2,
PK00520.1, PK07700.1_3, PK06614.4_198, PK22969.1_4, PK13905.1_3, PK17048.1, PK06286.2, PK24474.1_4, PK27374.2, PK20351.1_4, PK03068.2, PK08227.1, PK03407.1_2, PK08524.1_3, PK24474.2_3, PK04025.2, PK17501.3, PK09371.1, PK16820.1, PK24979.1_4, PK09855.3, PK04148.1, PK22657.1, PK16533.1, PK09140.1_2,
PK29624.1_4, PK12447.1_2, PK10157.2_2, PK11018.1_17, PK19358.1_2, PK00173.1_5, PK21798.1_3, PK24487.1_3, PK29133.1, PK07245.1, PK01073.3, PK02493.1_2, PK01742.1_3, PK00006.1_2, PK18873.1_2, PK13870.1, PK12834.1_13, PK24201.1_2, PK21419.1, PK13728.2, PK14278.8, PK03814.1, PK15508.1, PK20027.1, PK21467.2_2,
PK20283.1, PK04388.1, PK10983.5_9, PK27283.1, PK04959.1_2, PK11258.1_5, PK17208.1, PK05445.1, PK12818.15, PK02496.2_2, PK16167.2_2, PK12197.1_3, PK01531.1_4, PK24375.1_2, PK01841.1, PK09409.2, PK28004.1_5, PK09849.1, PK04843.1, PK22644.1_4, PK01710.3_2, PK09255.1_2, PK19452.1, PK09093.2_3, PK09750.3_2,
PK09318.1_3, PK05816.1_3, PK11261.2_10, PK16299.1_274, PK22747.2_2, PK12649.1, PK06865.1, PK08084.1, PK01202.1_5, PK12197.1_4, PK18873.1_4, PK07362.2, PK02784.1, PK21660.1_3, PK17785.1, PK24449.1, PK02987.2_84, PK23452.1_3, PK25929.1, PK07271.1_3, PK08245.1_2, PK03784.3, PK28004.1_2, PK04111.2_2, PK01972.5,
PK12188.1_9, PK24474.2_2, PK00029.1, PK16167.2, PK11049.1, PK23861.1_3, PK12906.1_2, PK07362.2_2, PK03566.1, PK23834.1, PK02058.1, PK06245.1_4, PK06854.1, PK00352.3, PK01382.2, PK23972.1_4, PK20572.1_4, PK10577.1, PK08360.1, PK27415.1_2, PK00039.23, PK18191.1, PK12586.1_3, PK13576.2_2, PK26211.1_2,
PK09590.1, PK23258.1_5, PK13748.1_4
